Organism: Paraphoma chrysanthemicola. Proteins placed by automatic annotation (unreviewed entries).

Sub-pathway: lanosterol from farnesyl diphosphate
Step 1 of 3: squalene synthase (EC 2.5.1.21). Genes: FB567DRAFT_631752 (A0A8K0R0T8)
  2 (2E,6E)-farnesyl diphosphate + NADH + H(+) = squalene + 2 diphosphate + NAD(+) [RHEA:32299]
  2 (2E,6E)-farnesyl diphosphate + NADPH + H(+) = squalene + 2 diphosphate + NADP(+) [RHEA:32295]
Step 2 of 3: squalene monooxygenase (EC 1.14.14.17). Genes: FB567DRAFT_157475 (A0A8K0QZ84)
  squalene + reduced [NADPH--hemoprotein reductase] + O2 = (S)-2,3-epoxysqualene + oxidized [NADPH--hemoprotein reductase] + H2O + H(+) [RHEA:25282]

Pathway: lanosterol biosynthesis (terpene metabolism) in Paraphoma chrysanthemicola.
